One subsystem of AGORA2 Bifidobacterium animalis ERR2221337, a genome-scale metabolic model of Bifidobacterium animalis ERR2221337, version 2.01: 7 reactions.

reaction | equation | compartment | EC | gene rule | PMID
Glycochenodeoxycholate hydrolysis by bile salt hydrolase (EC 3.5.1.24) | glycochenodeoxycholate + H2O → chenodeoxycholate + Glycine + H+ | extracellular space | - | - | -
Glycocholate hydrolysis by bile salt hydrolase (EC 3.5.1.24) | glycocholate + H2O → Cholate + Glycine + H+ | extracellular space | - | - | -
Glycodeoxycholate hydrolysis by bile salt hydrolase (EC 3.5.1.24) | Glycodeoxycholic Acid + H2O → deoxycholic acid + Glycine + H+ | extracellular space | - | - | -
Taurochenodeoxycholate hydrolysis by bile salt hydrolase (EC 3.5.1.24, EC 3.5.1.74) | H2O + taurochenodeoxycholate → chenodeoxycholate + H+ + Taurine | extracellular space | - | - | -
Taurocholate hydrolysis by bile salt hydrolase (EC 3.5.1.24) | H2O + taurocholate → Cholate + H+ + Taurine | extracellular space | - | - | -
Taurodeoxycholate hydrolysis by bile salt hydrolase (EC 3.5.1.24) | H2O + Taurodeoxycholic acid → deoxycholic acid + Taurine | extracellular space | - | - | -
Taurolithocholate hydrolysis by bile salt hydrolase (EC 3.5.1.24) | taurolithocholate + H2O → lithocholate + Taurine | extracellular space | - | - | -

Subsystem: Bile acid metabolism